A KEGG organism pathway
Organism: Leifsonia xyli subsp. xyli CTCB07 (Prokaryotes > Bacteria > Actinomycetota > Leifsonia)
Genes are placed on KEGG's reference pathway by orthology. The organism may not use every step.

Reactions:
  3-Oxoadipyl-CoA => Succinyl-CoA + Acetyl-CoA. Succinyl-CoA + Acetyl-CoA <=> CoA + 3-Oxoadipyl-CoA (R00829, EC 2.3.1.16). Catalysed by acetyl-CoA acyltransferase: atoB (Lxx10480).
  3-Oxopimeloyl-CoA => Glutaryl-CoA. 3-Oxopimeloyl-CoA + CoA <=> Glutaryl-CoA + Acetyl-CoA (R05586, EC 2.3.1.16). Catalysed by acetyl-CoA acyltransferase: atoB.
  Acetoacetyl-CoA => Acetyl-CoA. 2 Acetyl-CoA <=> CoA + Acetoacetyl-CoA (R00238, EC 2.3.1.16, 2.3.1.9). Catalysed by acetyl-CoA C-acetyltransferase: yhfS (Lxx20900); acetyl-CoA acyltransferase: atoB.

This pathway is Benzoate degradation - Leifsonia xyli subsp. xyli CTCB07.
KEGG pathway lxx00362
Class: Metabolism > Xenobiotics biodegradation and metabolism
